A KEGG organism pathway
Organism: Acinetobacter oleivorans (Prokaryotes > Bacteria > other Gammaproteobacteria > Acinetobacter)
The steps and any description are KEGG's general ones. This genome's genes are matched to them by orthology.

[Reaction sequence 1]
1. Acetyl-[acyl-carrier protein] + Malonyl-[acyl-carrier protein] => Acetoacetyl-[acp]. Acetyl-[acyl-carrier protein] + Malonyl-[acyl-carrier protein] <=> Acetoacetyl-[acp] + CO2 + Acyl-carrier protein (R04355, EC 2.3.1.179, 2.3.1.41). Catalysed by 3-oxoacyl-[acyl-carrier-protein] synthase I: AOLE_16820, AOLE_15395; 3-oxoacyl-[acyl-carrier-protein] synthase II: AOLE_16805.
2. Acetoacetyl-[acp] <=> (3R)-3-Hydroxybutanoyl-[acyl-carrier protein]. (3R)-3-Hydroxybutanoyl-[acyl-carrier protein] + NADP+ <=> Acetoacetyl-[acp] + NADPH + H+ (R04533, EC 1.1.1.100). Catalysed by 3-oxoacyl-[acyl-carrier protein] reductase: AOLE_08550, fabG (AOLE_06920), AOLE_15575, AOLE_16810, AOLE_11635, AOLE_12545.
3. (3R)-3-Hydroxybutanoyl-[acyl-carrier protein] <=> But-2-enoyl-[acyl-carrier protein]. (3R)-3-Hydroxybutanoyl-[acyl-carrier protein] <=> But-2-enoyl-[acyl-carrier protein] + H2O (R04428, EC 4.2.1.59). Catalysed by 3-hydroxyacyl-[acyl-carrier-protein] dehydratase: fabZ (AOLE_07355).
4. But-2-enoyl-[acyl-carrier protein] <=> Butyryl-[acp]. Butyryl-[acp] + NAD+ <=> But-2-enoyl-[acyl-carrier protein] + NADH + H+ (R04429, EC 1.3.1.9). Catalysed by enoyl-[acyl-carrier protein] reductase I: AOLE_16760. Alternatively: Butyryl-[acp] + NADP+ <=> But-2-enoyl-[acyl-carrier protein] + NADPH + H+ (R04430, EC 1.3.1.10). Catalysed by enoyl-[acyl-carrier protein] reductase I: AOLE_16760.
5. Butyryl-[acp] + Malonyl-[acyl-carrier protein] => 3-Oxohexanoyl-[acp]. Butyryl-[acp] + Malonyl-[acyl-carrier protein] <=> 3-Oxohexanoyl-[acp] + CO2 + Acyl-carrier protein (R04952, EC 2.3.1.179, 2.3.1.41). Catalysed by 3-oxoacyl-[acyl-carrier-protein] synthase I: AOLE_16820, AOLE_15395; 3-oxoacyl-[acyl-carrier-protein] synthase II: AOLE_16805.
6. 3-Oxohexanoyl-[acp] <=> (3R)-3-Hydroxyhexanoyl-[acyl-carrier protein]. (3R)-3-Hydroxyhexanoyl-[acyl-carrier protein] + NADP+ <=> 3-Oxohexanoyl-[acp] + NADPH + H+ (R04953, EC 1.1.1.100). Catalysed by 3-oxoacyl-[acyl-carrier protein] reductase: AOLE_08550, fabG, AOLE_15575, AOLE_16810, AOLE_11635, AOLE_12545.
7. (3R)-3-Hydroxyhexanoyl-[acyl-carrier protein] <=> trans-Hex-2-enoyl-[acp]. (3R)-3-Hydroxyhexanoyl-[acyl-carrier protein] <=> trans-Hex-2-enoyl-[acp] + H2O (R04954, EC 4.2.1.59). Catalysed by 3-hydroxyacyl-[acyl-carrier-protein] dehydratase: fabZ.
8. trans-Hex-2-enoyl-[acp] <=> Hexanoyl-[acp]. Hexanoyl-[acp] + NAD+ <=> trans-Hex-2-enoyl-[acp] + NADH + H+ (R04955, EC 1.3.1.9). Catalysed by enoyl-[acyl-carrier protein] reductase I: AOLE_16760. Alternatively: Hexanoyl-[acp] + NADP+ <=> trans-Hex-2-enoyl-[acp] + NADPH + H+ (R04956, EC 1.3.1.10). Catalysed by enoyl-[acyl-carrier protein] reductase I: AOLE_16760.
9. Hexanoyl-[acp] + Malonyl-[acyl-carrier protein] => 3-Oxooctanoyl-[acp]. Hexanoyl-[acp] + Malonyl-[acyl-carrier protein] <=> 3-Oxooctanoyl-[acp] + CO2 + Acyl-carrier protein (R04957, EC 2.3.1.179, 2.3.1.41). Catalysed by 3-oxoacyl-[acyl-carrier-protein] synthase I: AOLE_16820, AOLE_15395; 3-oxoacyl-[acyl-carrier-protein] synthase II: AOLE_16805.
10. 3-Oxooctanoyl-[acp] <=> (3R)-3-Hydroxyoctanoyl-[acyl-carrier protein]. (3R)-3-Hydroxyoctanoyl-[acyl-carrier protein] + NADP+ <=> 3-Oxooctanoyl-[acp] + NADPH + H+ (R04536, EC 1.1.1.100). Catalysed by 3-oxoacyl-[acyl-carrier protein] reductase: AOLE_08550, fabG, AOLE_15575, AOLE_16810, AOLE_11635, AOLE_12545.
11. (3R)-3-Hydroxyoctanoyl-[acyl-carrier protein] <=> trans-Oct-2-enoyl-[acp]. (3R)-3-Hydroxyoctanoyl-[acyl-carrier protein] <=> trans-Oct-2-enoyl-[acp] + H2O (R04537, EC 4.2.1.59). Catalysed by 3-hydroxyacyl-[acyl-carrier-protein] dehydratase: fabZ.
12. trans-Oct-2-enoyl-[acp] <=> Octanoyl-[acp]. Octanoyl-[acp] + NAD+ <=> trans-Oct-2-enoyl-[acp] + NADH + H+ (R04958, EC 1.3.1.9). Catalysed by enoyl-[acyl-carrier protein] reductase I: AOLE_16760. Alternatively: Octanoyl-[acp] + NADP+ <=> trans-Oct-2-enoyl-[acp] + NADPH + H+ (R04959, EC 1.3.1.10). Catalysed by enoyl-[acyl-carrier protein] reductase I: AOLE_16760.
13. Octanoyl-[acp] + Malonyl-[acyl-carrier protein] => 3-Oxodecanoyl-[acp]. Octanoyl-[acp] + Malonyl-[acyl-carrier protein] <=> 3-Oxodecanoyl-[acp] + CO2 + Acyl-carrier protein (R04960, EC 2.3.1.179, 2.3.1.41). Catalysed by 3-oxoacyl-[acyl-carrier-protein] synthase I: AOLE_16820, AOLE_15395; 3-oxoacyl-[acyl-carrier-protein] synthase II: AOLE_16805.
14. 3-Oxodecanoyl-[acp] <=> (3R)-3-Hydroxydecanoyl-[acyl-carrier protein]. (3R)-3-Hydroxydecanoyl-[acyl-carrier protein] + NADP+ <=> 3-Oxodecanoyl-[acp] + NADPH (R04534, EC 1.1.1.100). Catalysed by 3-oxoacyl-[acyl-carrier protein] reductase: AOLE_08550, fabG, AOLE_15575, AOLE_16810, AOLE_11635, AOLE_12545.
15. (3R)-3-Hydroxydecanoyl-[acyl-carrier protein] <=> trans-Dec-2-enoyl-[acp]. (3R)-3-Hydroxydecanoyl-[acyl-carrier protein] <=> trans-Dec-2-enoyl-[acp] + H2O (R04535, EC 4.2.1.59). Catalysed by 3-hydroxyacyl-[acyl-carrier-protein] dehydratase: fabZ.
16. trans-Dec-2-enoyl-[acp] <=> Decanoyl-[acp]. Decanoyl-[acp] + NAD+ <=> trans-Dec-2-enoyl-[acp] + NADH + H+ (R04961, EC 1.3.1.9). Catalysed by enoyl-[acyl-carrier protein] reductase I: AOLE_16760. Alternatively: Decanoyl-[acp] + NADP+ <=> trans-Dec-2-enoyl-[acp] + NADPH + H+ (R04962, EC 1.3.1.10). Catalysed by enoyl-[acyl-carrier protein] reductase I: AOLE_16760.
17. Decanoyl-[acp] + Malonyl-[acyl-carrier protein] => 3-Oxododecanoyl-[acp]. Decanoyl-[acp] + Malonyl-[acyl-carrier protein] <=> 3-Oxododecanoyl-[acp] + CO2 + Acyl-carrier protein (R04963, EC 2.3.1.179, 2.3.1.41). Catalysed by 3-oxoacyl-[acyl-carrier-protein] synthase I: AOLE_16820, AOLE_15395; 3-oxoacyl-[acyl-carrier-protein] synthase II: AOLE_16805.
18. 3-Oxododecanoyl-[acp] <=> (3R)-3-Hydroxydodecanoyl-[acyl-carrier protein]. (3R)-3-Hydroxydodecanoyl-[acyl-carrier protein] + NADP+ <=> 3-Oxododecanoyl-[acp] + NADPH + H+ (R04964, EC 1.1.1.100). Catalysed by 3-oxoacyl-[acyl-carrier protein] reductase: AOLE_08550, fabG, AOLE_15575, AOLE_16810, AOLE_11635, AOLE_12545.
19. (3R)-3-Hydroxydodecanoyl-[acyl-carrier protein] <=> trans-Dodec-2-enoyl-[acp]. (3R)-3-Hydroxydodecanoyl-[acyl-carrier protein] <=> trans-Dodec-2-enoyl-[acp] + H2O (R04965, EC 4.2.1.59). Catalysed by 3-hydroxyacyl-[acyl-carrier-protein] dehydratase: fabZ.
20. trans-Dodec-2-enoyl-[acp] <=> Dodecanoyl-[acyl-carrier protein]. Dodecanoyl-[acyl-carrier protein] + NAD+ <=> trans-Dodec-2-enoyl-[acp] + NADH + H+ (R04724, EC 1.3.1.9). Catalysed by enoyl-[acyl-carrier protein] reductase I: AOLE_16760. Alternatively: Dodecanoyl-[acyl-carrier protein] + NADP+ <=> trans-Dodec-2-enoyl-[acp] + NADPH + H+ (R04725, EC 1.3.1.10). Catalysed by enoyl-[acyl-carrier protein] reductase I: AOLE_16760.
21. Dodecanoyl-[acyl-carrier protein] + Malonyl-[acyl-carrier protein] => 3-Oxotetradecanoyl-[acp]. Dodecanoyl-[acyl-carrier protein] + Malonyl-[acyl-carrier protein] <=> 3-Oxotetradecanoyl-[acp] + CO2 + Acyl-carrier protein (R04726, EC 2.3.1.179, 2.3.1.41). Catalysed by 3-oxoacyl-[acyl-carrier-protein] synthase I: AOLE_16820, AOLE_15395; 3-oxoacyl-[acyl-carrier-protein] synthase II: AOLE_16805.
22. 3-Oxotetradecanoyl-[acp] <=> (3R)-3-Hydroxytetradecanoyl-[acyl-carrier protein]. (3R)-3-Hydroxytetradecanoyl-[acyl-carrier protein] + NADP+ <=> 3-Oxotetradecanoyl-[acp] + NADPH + H+ (R04566, EC 1.1.1.100). Catalysed by 3-oxoacyl-[acyl-carrier protein] reductase: AOLE_08550, fabG, AOLE_15575, AOLE_16810, AOLE_11635, AOLE_12545.
23. (3R)-3-Hydroxytetradecanoyl-[acyl-carrier protein] <=> trans-Tetradec-2-enoyl-[acp]. (3R)-3-Hydroxytetradecanoyl-[acyl-carrier protein] <=> trans-Tetradec-2-enoyl-[acp] + H2O (R04568, EC 4.2.1.59). Catalysed by 3-hydroxyacyl-[acyl-carrier-protein] dehydratase: fabZ.
24. trans-Tetradec-2-enoyl-[acp] <=> Tetradecanoyl-[acp]. Tetradecanoyl-[acp] + NAD+ <=> trans-Tetradec-2-enoyl-[acp] + NADH + H+ (R04966, EC 1.3.1.9). Catalysed by enoyl-[acyl-carrier protein] reductase I: AOLE_16760. Alternatively: Tetradecanoyl-[acp] + NADP+ <=> trans-Tetradec-2-enoyl-[acp] + NADPH + H+ (R04967, EC 1.3.1.10). Catalysed by enoyl-[acyl-carrier protein] reductase I: AOLE_16760.
25. Tetradecanoyl-[acp] + Malonyl-[acyl-carrier protein] => 3-Oxohexadecanoyl-[acp]. Tetradecanoyl-[acp] + Malonyl-[acyl-carrier protein] <=> 3-Oxohexadecanoyl-[acp] + CO2 + Acyl-carrier protein (R04968, EC 2.3.1.179, 2.3.1.41). Catalysed by 3-oxoacyl-[acyl-carrier-protein] synthase I: AOLE_16820, AOLE_15395; 3-oxoacyl-[acyl-carrier-protein] synthase II: AOLE_16805.
26. 3-Oxohexadecanoyl-[acp] <=> (3R)-3-Hydroxypalmitoyl-[acyl-carrier protein]. (3R)-3-Hydroxypalmitoyl-[acyl-carrier protein] + NADP+ <=> 3-Oxohexadecanoyl-[acp] + NADPH + H+ (R04543, EC 1.1.1.100). Catalysed by 3-oxoacyl-[acyl-carrier protein] reductase: AOLE_08550, fabG, AOLE_15575, AOLE_16810, AOLE_11635, AOLE_12545.
27. (3R)-3-Hydroxypalmitoyl-[acyl-carrier protein] <=> trans-Hexadec-2-enoyl-[acp]. (3R)-3-Hydroxypalmitoyl-[acyl-carrier protein] <=> trans-Hexadec-2-enoyl-[acp] + H2O (R04544, EC 4.2.1.59). Catalysed by 3-hydroxyacyl-[acyl-carrier-protein] dehydratase: fabZ.
28. trans-Hexadec-2-enoyl-[acp] <=> Hexadecanoyl-[acp]. Hexadecanoyl-[acp] + NAD+ <=> trans-Hexadec-2-enoyl-[acp] + NADH + H+ (R04969, EC 1.3.1.9). Catalysed by enoyl-[acyl-carrier protein] reductase I: AOLE_16760. Alternatively: Hexadecanoyl-[acp] + NADP+ <=> trans-Hexadec-2-enoyl-[acp] + NADPH + H+ (R04970, EC 1.3.1.10). Catalysed by enoyl-[acyl-carrier protein] reductase I: AOLE_16760.

[Reaction sequence 2 (genes listed for only part of it)]
1. Acetyl-CoA <=> Malonyl-CoA. ATP + Acetyl-CoA + HCO3- <=> ADP + Orthophosphate + Malonyl-CoA (R00742, EC 6.4.1.2). Catalysed by acetyl-CoA carboxylase, biotin carboxylase subunit: AOLE_07070; acetyl-CoA carboxylase carboxyl transferase subunit alpha: AOLE_16420; acetyl-CoA carboxylase carboxyl transferase subunit beta: AOLE_02890; acetyl-CoA carboxylase biotin carboxyl carrier protein: AOLE_07075; acetyl-CoA/propionyl-CoA/long-chain acyl-CoA carboxylase, biotin carboxylase, biotin carboxyl carrier protein: AOLE_12485.
2. Malonyl-CoA => Malonyl-[acyl-carrier protein]. Malonyl-CoA + Acyl-carrier protein <=> CoA + Malonyl-[acyl-carrier protein] (R01626, EC 2.3.1.39). Catalysed by [acyl-carrier-protein] S-malonyltransferase: AOLE_15580.
3. From the substrate of step 1: Acetyl-CoA => Acetyl-[acyl-carrier protein]. Reaction R01624. No gene is listed for this step.
4. Acetyl-[acyl-carrier protein] + Malonyl-[acyl-carrier protein] => Acetoacetyl-[acp]. Reaction R04355 (AOLE_16820, AOLE_15395, AOLE_16805), as in step 1 of reaction sequence 1.

[Further reactions]
* Hexadecanoic acid => Palmitoyl-CoA. ATP + Hexadecanoic acid + CoA <=> AMP + Palmitoyl-CoA + Diphosphate (R01280, EC 6.2.1.3). Catalysed by long-chain-fatty-acid---CoA ligase: AOLE_18375, AOLE_08910.
* Acyl-[acyl-carrier protein] + Malonyl-[acyl-carrier protein] => 3-Oxoacyl-[acyl-carrier protein]. Acyl-[acyl-carrier protein] + Malonyl-[acyl-carrier protein] <=> 3-Oxoacyl-[acyl-carrier protein] + CO2 + Acyl-carrier protein (R02768, EC 2.3.1.179, 2.3.1.41). Catalysed by 3-oxoacyl-[acyl-carrier-protein] synthase I: AOLE_16820, AOLE_15395; 3-oxoacyl-[acyl-carrier-protein] synthase II: AOLE_16805.
* 3-Oxoacyl-[acyl-carrier protein] <=> (3R)-3-Hydroxyacyl-[acyl-carrier protein]. (3R)-3-Hydroxyacyl-[acyl-carrier protein] + NADP+ <=> 3-Oxoacyl-[acyl-carrier protein] + NADPH + H+ (R02767, EC 1.1.1.100). Catalysed by 3-oxoacyl-[acyl-carrier protein] reductase: AOLE_08550, fabG, AOLE_15575, AOLE_16810, AOLE_11635, AOLE_12545.
* (3R)-3-Hydroxyacyl-[acyl-carrier protein] <=> trans-2,3-Dehydroacyl-[acyl-carrier protein]. (3R)-3-Hydroxyacyl-[acyl-carrier protein] <=> trans-2,3-Dehydroacyl-[acyl-carrier protein] + H2O (R10208, EC 4.2.1.59). Catalysed by 3-hydroxyacyl-[acyl-carrier-protein] dehydratase: fabZ.
* trans-2,3-Dehydroacyl-[acyl-carrier protein] <=> Acyl-[acyl-carrier protein]. Acyl-[acyl-carrier protein] + NAD+ <=> trans-2,3-Dehydroacyl-[acyl-carrier protein] + NADH + H+ (R01403, EC 1.3.1.9). Catalysed by enoyl-[acyl-carrier protein] reductase I: AOLE_16760.
* trans-2,3-Dehydroacyl-[acyl-carrier protein] <=> Acyl-[acyl-carrier protein]. Acyl-[acyl-carrier protein] + NADP+ <=> trans-2,3-Dehydroacyl-[acyl-carrier protein] + NADPH + H+ (R01404, EC 1.3.1.10). Catalysed by enoyl-[acyl-carrier protein] reductase I: AOLE_16760.
* Hexadecanoyl-[acp] + Malonyl-[acyl-carrier protein] => 3-Oxostearoyl-[acp]. Hexadecanoyl-[acp] + Malonyl-[acyl-carrier protein] <=> 3-Oxostearoyl-[acp] + Acyl-carrier protein + CO2 (R07762, EC 2.3.1.179, 2.3.1.41). Catalysed by 3-oxoacyl-[acyl-carrier-protein] synthase I: AOLE_16820, AOLE_15395; 3-oxoacyl-[acyl-carrier-protein] synthase II: AOLE_16805.
* 3-Oxostearoyl-[acp] <=> (3R)-3-Hydroxyoctadecanoyl-[acyl-carrier protein]. 3-Oxostearoyl-[acp] + NADPH + H+ <=> (3R)-3-Hydroxyoctadecanoyl-[acyl-carrier protein] + NADP+ (R07763, EC 1.1.1.100). Catalysed by 3-oxoacyl-[acyl-carrier protein] reductase: AOLE_08550, fabG, AOLE_15575, AOLE_16810, AOLE_11635, AOLE_12545.
* (3R)-3-Hydroxyoctadecanoyl-[acyl-carrier protein] <=> (2E)-Octadecenoyl-[acp]. (3R)-3-Hydroxyoctadecanoyl-[acyl-carrier protein] <=> (2E)-Octadecenoyl-[acp] + H2O (R07764, EC 2.3.1.-, 4.2.1.-). Catalysed by 3-hydroxyacyl-[acyl-carrier-protein] dehydratase: fabZ.
* (2E)-Octadecenoyl-[acp] <=> Octadecanoyl-[acyl-carrier protein]. (2E)-Octadecenoyl-[acp] + NADH + H+ <=> Octadecanoyl-[acyl-carrier protein] + NAD+ (R07765, EC 1.3.1.9). Catalysed by enoyl-[acyl-carrier protein] reductase I: AOLE_16760.
* Long-chain fatty acid => Long-chain acyl-CoA. ATP + Long-chain fatty acid + CoA <=> AMP + Diphosphate + Long-chain acyl-CoA (R00390, EC 6.2.1.3). Catalysed by long-chain-fatty-acid---CoA ligase: AOLE_18375, AOLE_08910.

[Other genes on the map]
* AOLE_15570: acyl carrier protein (ACP) [K02078]
* AOLE_16875: acyl carrier protein [K02078]
* AOLE_16880: Acyl carrier protein [K02078]

This pathway is Fatty acid biosynthesis - Acinetobacter oleivorans.
KEGG pathway acd00061
Class: Metabolism > Lipid metabolism

[Modules complete in this genome]
* beta-Oxidation, acyl-CoA synthesis (M00086)
* Fatty acid biosynthesis, elongation (M00083)
